EMBL GEMs Lyngbya aestuarii BL J: Tyrosine, Tryptophan, and Phenylalanine Metabolism
Organism: Lyngbya aestuarii BL J
19 reactions and 29 genes.
The model file names no subsystems; reactions are grouped by the subsystem or pathway that their identifiers have in BiGG, VMH, KEGG or MetaCyc, so a group may be only a fragment of its pathway.

1. 3-deoxy-D-arabino-heptulosonate 7-phosphate synthetase (DDPA), EC 2.5.1.54
   D-Erythrose 4-phosphate + H2O + Phosphoenolpyruvate => 2-Dehydro-3-deoxy-D-arabino-heptonate 7-phosphate + Phosphate  (cytosol)
   Genes: WP_023064850.1 or WP_023064979.1

2. 3-dehydroquinate synthase (DHQS), EC 4.2.3.4
   2-Dehydro-3-deoxy-D-arabino-heptonate 7-phosphate => 3-Dehydroquinate + Phosphate  (cytosol)
   Genes: WP_023065178.1 or WP_023067834.1 or WP_023068561.1

3. 3-dehydroquinate dehydratase, irreversible (DHQTi), EC 4.2.1.10
   3-Dehydroquinate => 3-Dehydroshikimate + H2O  (cytosol)
   Genes: WP_052001695.1

4. Shikimate dehydrogenase (SHK3Dr), EC 1.1.1.282
   3-Dehydroshikimate + H+ + NADPH <=> NADP+ + Shikimate  (cytosol)
   Genes: WP_023068246.1

5. Shikimate kinase (SHKK), EC 2.7.1.71
   ATP + Shikimate => ADP + H+ + Shikimate 5-phosphate  (cytosol)
   Genes: WP_023067538.1

6. 3-phosphoshikimate 1-carboxyvinyltransferase (PSCVT), EC 2.5.1.19
   Phosphoenolpyruvate + Shikimate 5-phosphate <=> 5-O-(1-Carboxyvinyl)-3-phosphoshikimate + Phosphate  (cytosol)
   Genes: WP_023066809.1

7. Chorismate synthase (CHORS), EC 4.2.3.5
   5-O-(1-Carboxyvinyl)-3-phosphoshikimate => Chorismate + Phosphate  (cytosol)
   Genes: WP_023067359.1

8. Anthranilate synthase (ANS), EC 4.1.3.27
   Chorismate + L-Glutamine => Anthranilate + L-Glutamate + H+ + Pyruvate  (cytosol)
   Genes: WP_023065221.1 or WP_023069100.1 or (WP_023069100.1 and WP_040484516.1)

9. Anthranilate phosphoribosyltransferase (ANPRT), EC 2.4.2.18
   Anthranilate + 5-Phospho-alpha-D-ribose 1-diphosphate => Diphosphate + N-(5-Phospho-D-ribosyl)anthranilate  (cytosol)
   Genes: WP_023065221.1 or WP_023066777.1 or WP_023069100.1 or WP_052001693.1

10. Phosphoribosylanthranilate isomerase (irreversible) (PRAIi), EC 5.3.1.24
   N-(5-Phospho-D-ribosyl)anthranilate => 1-(2-Carboxyphenylamino)-1-deoxy-D-ribulose 5-phosphate  (cytosol)
   Genes: WP_023064096.1

11. Indole-3-glycerol-phosphate synthase (IGPS), EC 4.1.1.48
   1-(2-Carboxyphenylamino)-1-deoxy-D-ribulose 5-phosphate + H+ => C'-(3-Indolyl)-glycerol 3-phosphate + CO2 + H2O  (cytosol)
   Genes: WP_023066649.1

12. Tryptophan synthase (indoleglycerol phosphate) (TRPS1), EC 4.2.1.20
   C'-(3-Indolyl)-glycerol 3-phosphate + L-Serine => Glyceraldehyde 3-phosphate + H2O + L-Tryptophan  (cytosol)
   Genes: WP_023063861.1 and WP_023065253.1

13. Phenylalanine transaminase (PHETA1), EC 2.6.1.9
   2-Oxoglutarate + L-Phenylalanine <=> L-Glutamate + Phenylpyruvate  (cytosol)
   Genes: WP_023064487.1 or WP_023065100.1 or WP_023065292.1 or WP_023065856.1 or WP_023067712.1

14. Tyrosine transaminase (TYRTA), EC 2.6.1.1, 2.6.1.5, 2.6.1.57
   2-Oxoglutarate + L-Tyrosine <=> 3-(4-Hydroxyphenyl)pyruvate + L-Glutamate  (cytosol)
   Genes: WP_023064487.1 or WP_023065100.1 or WP_023065292.1 or WP_023065856.1 or WP_023067712.1

15. Chorismate mutase (CHORM), EC 5.4.99.5
   Chorismate => Prephenate  (cytosol)
   Genes: WP_023064397.1 or WP_023064850.1 or WP_071809881.1

16. Prephenate dehydrogenase (PPND), EC 1.3.1.12
   NAD+ + Prephenate => 3-(4-Hydroxyphenyl)pyruvate + CO2 + NADH  (cytosol)
   Genes: WP_023066238.1 or WP_071809881.1

17. Prephenate dehydratase (PPNDH), EC 4.2.1.91
   H+ + Prephenate => CO2 + H2O + Phenylpyruvate  (cytosol)
   Genes: WP_023068095.1

18. Indole 3 pyruvate decarboxylase (INDPYRD), EC 4.1.1.74
   H+ + Indolepyruvate <=> CO2 + Indole 3 acetaldehyde  (cytosol)
   Genes: WP_023067698.1

19. Indolepyruvate ferredoxin oxidoreductase (IORb)
   CoA + Indolepyruvate + Ferredoxin (oxidized form 4:2) <=> CO2 + H+ + Ferredoxin (reduced form 4:2) + S-2-(indol-3-yl)acetyl-CoA  (cytosol)

Genes: WP_023065221.1, WP_023066777.1, WP_023069100.1, WP_052001693.1, WP_040484516.1, WP_023064397.1, WP_023064850.1, WP_071809881.1, WP_023067359.1, WP_023064979.1, WP_023065178.1, WP_023067834.1, WP_023068561.1, WP_052001695.1, WP_023066649.1, WP_023067698.1, WP_023064487.1, WP_023065100.1, WP_023065292.1, WP_023065856.1, WP_023067712.1, WP_023066238.1, WP_023068095.1, WP_023064096.1, WP_023066809.1, WP_023068246.1, WP_023067538.1, WP_023063861.1, WP_023065253.1